Secondary metabolism > terpenoids > methylerythritol phosphate (MEP) pathway > 1-deoxy-d-xylulose 5-phosphate import > D-xylulose kinase
Davidia involucrata, MapMan bin assignment (PLAZA 5.0)

Identifier: 9.1.2.1.1
Parent bin: Secondary metabolism > terpenoids > methylerythritol phosphate (MEP) pathway > 1-deoxy-d-xylulose 5-phosphate import

Genes assigned to this bin (2):
- Dinv22032
- Dinv44906
